A KEGG organism pathway
Organism: Aeromicrobium sp. A1-2 (Prokaryotes > Bacteria > Actinomycetota > Aeromicrobium)
Projected from a reference pathway through KEGG orthologs, so not all of it need apply to this organism.

Reactions
  2-Hydroxy-2,4-pentadienoate => 4-Hydroxy-2-oxopentanoate. 2-Hydroxy-2,4-pentadienoate + H2O <=> 4-Hydroxy-2-oxopentanoate (R02601, EC 4.2.1.80). Catalysed by 2-keto-4-pentenoate hydratase: C6I20_03235.
  4-Hydroxy-2-oxopentanoate => Pyruvate + Acetaldehyde. Acetaldehyde + Pyruvate <=> 4-Hydroxy-2-oxopentanoate (R00750, EC 4.1.3.39). Catalysed by 4-hydroxy 2-oxovalerate aldolase: dmpG (C6I20_03245).
  Acetaldehyde <=> Acetyl-CoA. Acetaldehyde + CoA + NAD+ <=> Acetyl-CoA + NADH + H+ (R00228, EC 1.2.1.10). Catalysed by acetaldehyde dehydrogenase: C6I20_03240.
  2-Hydroxy-5-methyl-cis,cis-muconate <=> 2-Oxo-5-methyl-cis-muconate (R05389, EC 5.3.2.6). Catalysed by 4-oxalocrotonate tautomerase: C6I20_01185.

The pathway described above: Xylene degradation - Aeromicrobium sp. A1-2
KEGG pathway aeb00622
Class: Metabolism > Xenobiotics biodegradation and metabolism
